Protein homeostasis > ubiquitin-proteasome system > ubiquitin-fold protein conjugation > SUMO conjugation (sumoylation)
Oryza sativa Kitaake, MapMan bin assignment (PLAZA 5.0)

Identifier: 19.2.2.2
Parent bin: Protein homeostasis > ubiquitin-proteasome system > ubiquitin-fold protein conjugation
Child terms with annotated genes: Protein homeostasis > ubiquitin-proteasome system > ubiquitin-fold protein conjugation > SUMO conjugation (sumoylation) > ubiquitin-fold protein (SUMO) (10); Protein homeostasis > ubiquitin-proteasome system > ubiquitin-fold protein conjugation > SUMO conjugation (sumoylation) > SUMO activating E1 heterodimer (2); Protein homeostasis > ubiquitin-proteasome system > ubiquitin-fold protein conjugation > SUMO conjugation (sumoylation) > SUMO conjugation E2 enzyme (SCE1) (3); Protein homeostasis > ubiquitin-proteasome system > ubiquitin-fold protein conjugation > SUMO conjugation (sumoylation) > SUMO E3 ligase activities (3); Protein homeostasis > ubiquitin-proteasome system > ubiquitin-fold protein conjugation > SUMO conjugation (sumoylation) > SUMO chain-forming-ligase E4 enzyme (PIAL) (1)

Protein homeostasis > ubiquitin-proteasome system > ubiquitin-fold protein conjugation > SUMO conjugation (sumoylation) > ubiquitin-fold protein (SUMO) (10):
- OsKitaake01g170400
- OsKitaake01g237500
- OsKitaake01g402400
- OsKitaake01g448500
- OsKitaake01g448600
- OsKitaake07g200500
- OsKitaake07g200600
- OsKitaake07g200800
- OsKitaake07g200900
- OsKitaake07g201000

Protein homeostasis > ubiquitin-proteasome system > ubiquitin-fold protein conjugation > SUMO conjugation (sumoylation) > SUMO activating E1 heterodimer (2):
OsKitaake11g140200, OsKitaake07g209600

Protein homeostasis > ubiquitin-proteasome system > ubiquitin-fold protein conjugation > SUMO conjugation (sumoylation) > SUMO conjugation E2 enzyme (SCE1) (3):
OsKitaake10g173300, OsKitaake03g019900, OsKitaake04g235800

Protein homeostasis > ubiquitin-proteasome system > ubiquitin-fold protein conjugation > SUMO conjugation (sumoylation) > SUMO E3 ligase activities (3):
OsKitaake03g317000, OsKitaake05g019000, OsKitaake05g263200

Protein homeostasis > ubiquitin-proteasome system > ubiquitin-fold protein conjugation > SUMO conjugation (sumoylation) > SUMO chain-forming-ligase E4 enzyme (PIAL) (1):
OsKitaake06g046100
